Butanoate metabolism in Pseudoramibacter alactolyticus ATCC 23263
Subsystem of AGORA2 Pseudoramibacter alactolyticus ATCC 23263, a genome-scale metabolic model of Pseudoramibacter alactolyticus ATCC 23263, version 2.01. It holds 10 reactions and 13 genes.
Reactions are grouped by the subsystem they have in other AGORA2 strains.

reaction | equation | compartment | EC | gene rule | PMID
acetoin dehydrogenase complex | (R)-Acetoin + Coenzyme A + Nicotinamide adenine dinucleotide ⇌ Acetaldehyde + Acetyl-CoA + proton + Nicotinamide adenine dinucleotide - reduced | cytoplasm | 2.3.1.190 | (g.3589.peg.1038 or g.3589.peg.861) and unknown gene and g.3589.peg.1851 and g.3589.peg.1588 | -
acetyl-CoA: 4-hydroxybutanoate CoA transferase | 4-Hydroxybutanoate + Acetyl-CoA ⇌ 4-Hydroxybutyryl-CoA + Acetate | cytoplasm | 2.8.3.- | g.3589.peg.1728 | -
3-hydroxybutyryl-CoA dehydratase | 4-Hydroxybutyryl-CoA ⇌ 3-Butenoyl-CoA + Water | cytoplasm | 4.2.1.55 | g.3589.peg.17 | -
Vinylacetyl-CoA delta3-delta2-isomerase | 3-Butenoyl-CoA ⇌ crotonoyl-CoA(4-) | cytoplasm | 5.3.3.3 | g.3589.peg.17 | -
acyl-CoA dehydrogenase (butanoyl-CoA) | crotonoyl-CoA(4-) + proton + Nicotinamide adenine dinucleotide - reduced → Butanoyl-CoA + Nicotinamide adenine dinucleotide | cytoplasm | - | g.3589.peg.856 or g.3589.peg.572 or g.3589.peg.65 or g.3589.peg.698 or g.3589.peg.670 | -
Butyryl-CoA:acetate CoA-transferase | Acetate + Butanoyl-CoA → Acetyl-CoA + Butyrate | cytoplasm | 2.8.3.8 | - | -
Conversion of crotonoyl-CoA to butyryl-CoA by Bcd-Etf complex | crotonoyl-CoA(4-) + Oxidized ferredoxin + 2 proton + 2 Nicotinamide adenine dinucleotide - reduced ⇌ Butanoyl-CoA + Reduced ferredoxin + 2 Nicotinamide adenine dinucleotide | cytoplasm | - | - | -
Ferredoxin:NAD oxidoreductase, generating a proton motive force | Reduced ferredoxin [cytoplasm] + Nicotinamide adenine dinucleotide [cytoplasm] ⇌ Oxidized ferredoxin [cytoplasm] + proton [extracellular] + Nicotinamide adenine dinucleotide - reduced [cytoplasm] | several | 1.18.1.3 | - | -
acetoacetyl-CoA reductase reversible | Acetoacetyl-CoA + proton + Nicotinamide adenine dinucleotide phosphate - reduced → (S)-3-hydroxybutanoyl-CoA(4-) + Nicotinamide adenine dinucleotide phosphate | cytoplasm | - | g.3589.peg.1811 or g.3589.peg.675 or g.3589.peg.1811 or g.3589.peg.675 | -
(S)-3-Hydroxybutanoyl-coa[c] 3-epimerase | (S)-3-hydroxybutanoyl-CoA(4-) ⇌ (R)-3-hydroxybutanoyl-CoA(4-) | cytoplasm | 5.1.2.3 | - | -